Central Metabolism in Stackebrandtia nassauensis DSM 44728
Subsystem of EMBL GEMs Stackebrandtia nassauensis DSM 44728, a genome-scale metabolic model of Stackebrandtia nassauensis DSM 44728. It holds 5 reactions and 10 genes.
The model file names no subsystems; reactions are grouped by the subsystem or pathway that their identifiers have in BiGG, VMH, KEGG or MetaCyc, so a group may be only a fragment of its pathway.

1. Fumarate reductase / succinate dehydrogenase (irreversible) (periplasmic, membrane potential dissipating) (FRD2rpp)
   Menaquinone 8 [cytosol] + Succinate [cytosol] + 2 H+ [periplasm] -> Fumarate [cytosol] + 2 H+ [cytosol] + Menaquinol 8 [cytosol]
   Genes: WP_013020431.1 and WP_013020432.1 and WP_013020433.1

2. Gamma-hydroxybutyrate dehydrogenase (NADPH) (GHBDHy), EC 1.1.1.-, 1.1.1.
   H+ + Nicotinamide adenine dinucleotide phosphate - reduced + Succinic semialdehyde <-> Gamma-hydroxybutyrate + Nicotinamide adenine dinucleotide phosphate  (cytosol)
   Genes: WP_013019548.1

3. Isobutyryl-CoA mutase (IBTMr), EC 5.4.99.13
   Butanoyl-CoA <-> Isobutyryl-CoA  (cytosol)
   Genes: WP_013016058.1 and WP_013021412.1

4. Inositol 2-dehydrogenase (INS2D), EC 1.1.1.18
   Myo-Inositol + Nicotinamide adenine dinucleotide -> H+ + Nicotinamide adenine dinucleotide - reduced + 2-Inosose  (cytosol)
   Genes: WP_013015937.1 or WP_013019871.1 or WP_041625172.1

5. Pyruvate,phosphate dikinase. (PPDK), EC 2.7.9.1
   ATP + Phosphate + Pyruvate -> AMP + H+ + Phosphoenolpyruvate + Diphosphate  (cytosol)
   Genes: WP_013017064.1